Amino acid metabolism > degradation > gamma-aminobutyrate (GABA) > succinate formation
Triticum dicoccoides, MapMan bin assignment (PLAZA 5.0)

Identifier: 4.2.2.2
Parent bin: Amino acid metabolism > degradation > gamma-aminobutyrate (GABA)
Child terms with annotated genes: Amino acid metabolism > degradation > gamma-aminobutyrate (GABA) > succinate formation > NAD-dependent succinic semialdehyde dehydrogenase (2)

Amino acid metabolism > degradation > gamma-aminobutyrate (GABA) > succinate formation > NAD-dependent succinic semialdehyde dehydrogenase (2):
TRIDC6AG021760, TRIDC6BG027460
